Organism: Neoakkermansia glycaniphila. Proteins placed by automatic annotation (unreviewed entries).

Member: glycine hydroxymethyltransferase (EC 2.1.2.1). Genes: glyA (PYTT_0015, A0A1H6K9L8)
  (6R)-5,10-methylene-5,6,7,8-tetrahydrofolate + glycine + H2O = (6S)-5,6,7,8-tetrahydrofolate + L-serine [RHEA:15481]
Member: methylenetetrahydrofolate reductase (NADH) (EC 1.5.1.54); methylenetetrahydrofolate reductase [NAD(P)H] (EC 1.5.1.20). Genes: PYTT_2583 (A0A1C7PCK5)
  (6S)-5-methyl-5,6,7,8-tetrahydrofolate + NAD(+) = (6R)-5,10-methylene-5,6,7,8-tetrahydrofolate + NADH + H(+) [RHEA:19821]
Member: formate--tetrahydrofolate ligase (EC 6.3.4.3). Genes: fhs (PYTT_0589, A0A1C7PEC8)
  (6S)-5,6,7,8-tetrahydrofolate + formate + ATP = (6R)-10-formyltetrahydrofolate + ADP + phosphate [RHEA:20221]
Member: methylenetetrahydrofolate dehydrogenase (NADP(+)) (EC 1.5.1.5); methenyltetrahydrofolate cyclohydrolase (EC 3.5.4.9). Genes: folD (PYTT_0792, A0A1C7PDK2)
  (6R)-5,10-methylene-5,6,7,8-tetrahydrofolate + NADP(+) = (6R)-5,10-methenyltetrahydrofolate + NADPH [RHEA:22812]
  (6R)-5,10-methenyltetrahydrofolate + H2O = (6R)-10-formyltetrahydrofolate + H(+) [RHEA:23700]

Pathway: tetrahydrofolate interconversion (one-carbon metabolism) in Neoakkermansia glycaniphila.
